Organism: Psittacicella hinzii. Proteins placed by automatic annotation (unreviewed entries).

Sub-pathway: FMN from riboflavin (ATP route)
Step 1 of 1: riboflavin kinase (EC 2.7.1.26); FAD synthase (EC 2.7.7.2). Genes: ribF (CKF54_04200, A0A3A1Y9K2), ribF (CKF58_06915, A0A3A1YBX3)
  riboflavin + ATP = FMN + ADP + H(+) [RHEA:14357]
  FMN + ATP + H(+) = FAD + diphosphate [RHEA:17237]

Pathway: FMN biosynthesis (cofactor biosynthesis) in Psittacicella hinzii.
